Synaptic vesicle cycle - Herpailurus yagouaroundi (jaguarundi)
KEGG pathway pyu04721
Organism: Herpailurus yagouaroundi (jaguarundi) (Eukaryotes > Animals > Mammals > Carnivora)
Derived from the reference map by orthology, which does not show that the pathway is active here.
Class: Organismal Systems > Nervous system

Communication between neurons is mediated by the release of neurotransmitter from synaptic vesicles (SVs). At the nerve terminal, SVs cycle through repetitive episodes of exocytosis and endocytosis. SVs are filled with neurotransmitters by active transport. The loaded SVs are then docked at a specialized region of the presynaptic plasma membrane known as the active zone, where they undergo a priming reaction. Upon arrival of an action potential, Ca2+ enters through voltage-gated channels and neurotransmitter is released by exocytosis, usually in less than a millisecond. After fusion, the vesicle is retrieved by endocytosis and reloaded for another round of exocytosis.

[Interactions and regulation (reference wiring, genes placed by orthology)]
- CLTA group (CLTA, CLTB, CLTCL1, CLTC) binds AP2A1 group (AP2A1, AP2A2, AP2B1, AP2M1, AP2S1).
- RAB3A binds RIMS1.
- STXBP1 binds STX1A group (STX1A, STX2, STX1B, STX3).
- STX1A group binds SNAP25.
- VAMP2 binds STX1A group.
- Calcium cation binds SYT1.
- STX1A group binds VAMP2.

[Genes]
- ATP6V0A2 (121010405): V-type proton ATPase 116 kDa subunit a2 isoform X1 [K02154]
- STX2 (121010444): syntaxin-2 isoform X1 [K08486]
- SLC1A6 (121010919): excitatory amino acid transporter 4 isoform X1 [K05617]
- RAB3A (121011004): ras-related protein Rab-3A [K07882]
- ATP6V0E1 (121011121): V-type proton ATPase subunit e 1 [K02153]
- UNC13A (121011281): protein unc-13 homolog A [K15293]
- CPLX2 (121011313): complexin-2 [K15294]
- CLTB (121011434): clathrin light chain B isoform X1 [K04645]
- SLC32A1 (121012204): vesicular inhibitory amino acid transporter [K15015]
- SNAP25 (121012485): synaptosomal-associated protein 25 isoform X1 [K18211]
- SLC1A1 (121013698): excitatory amino acid transporter 3 [K05612]
- DNM2 (121013989): dynamin-2 isoform X1 [K23484; EC 3.6.5.5]
- CACNA1A (121014070): voltage-dependent P/Q-type calcium channel subunit alpha-1A [K04344]
- DNM3 (121015029): dynamin-3 isoform X1 [K01528; EC 3.6.5.5]
- VAMP2 (121015748): vesicle-associated membrane protein 2 [K13504]
- ATP6V1E2 (121016331): V-type proton ATPase subunit E 2 isoform X1 [K02150]
- AP2B1 (121017109): AP-2 complex subunit beta isoform X1 [K11825]
- SLC6A4 (121017266): sodium-dependent serotonin transporter [K05037]
- STX1A (121017728): syntaxin-1A isoform X1 [K04560]
- AP2S1 (121018667): AP-2 complex subunit sigma isoform X1 [K11827]
- NAPA (121018692): alpha-soluble NSF attachment protein isoform X1 [K15296]
- SLC17A7 (121018773): vesicular glutamate transporter 1 [K12302]
- AP2A1 (121018795): AP-2 complex subunit alpha-1 isoform X1 [K11824]
- 121019090: V-type H+-transporting ATPase subunit F [K02151]
- ATP6V1B1 (121019276): V-type proton ATPase subunit B, kidney isoform [K02147]
- ATP6V0C (121019667): V-type proton ATPase 16 kDa proteolipid subunit [K02155]
- NSF (121020158): vesicle-fusing ATPase [K06027; EC 3.6.4.6]
- CACNA1B (121020286): voltage-dependent N-type calcium channel subunit alpha-1B [K04849]
- SLC6A12 (121021922): sodium- and chloride-dependent betaine transporter isoform X1 [K05045]
- ATP6V1E1 (121022068): V-type proton ATPase subunit E 1 [K02150]
- SLC6A13 (121022131): sodium- and chloride-dependent GABA transporter 2 isoform X1 [K05046]
- STX1B (121022174): syntaxin-1B [K08486]
- ATP6V1G2 (121022356): V-type proton ATPase subunit G 2 isoform X1 [K02152]
- ATP6V1G3 (121022422): V-type proton ATPase subunit G 3 [K02152]
- AP2A2 (121022799): AP-2 complex subunit alpha-2 isoform X1 [K11824]
- CLTCL1 (121023312): clathrin heavy chain 2 isoform X1 [K04646]
- TCIRG1 (121023776): V-type proton ATPase 116 kDa subunit a3 [K02154]
- ATP6V0B (121027000): V-type proton ATPase 21 kDa proteolipid subunit isoform X1 [K03661]
- SLC6A9 (121027001): LOW QUALITY PROTEIN: sodium- and chloride-dependent glycine transporter 1 [K05038]
- SLC1A7 (121027144): excitatory amino acid transporter 5 isoform X1 [K05618]
- ATP6V0E2 (121028133): V-type proton ATPase subunit e 2 [K02153]
- ATP6V0A4 (121028270): V-type proton ATPase 116 kDa subunit a [K02154]
- ATP6V1F (121028368): V-type proton ATPase subunit F [K02151]
- RIMS1 (121029661): regulating synaptic membrane exocytosis protein 1 isoform X1 [K15291]
- ATP6V1D (121031937): V-type proton ATPase subunit D isoform X1 [K02149]
- CPLX4 (121032866): complexin-4 [K15295]
- AP2M1 (121034075): AP-2 complex subunit mu isoform X1 [K11826]
- UNC13B (121034628): protein unc-13 homolog B isoform X1 [K15293]
- CLTA (121034669): clathrin light chain A isoform X1 [K04644]
- ATP6V1G1 (121034879): V-type proton ATPase subunit G 1 [K02152]
- STXBP1 (121035022): syntaxin-binding protein 1 isoform X1 [K15292]
- DNM1 (121035055): LOW QUALITY PROTEIN: dynamin-1 [K01528; EC 3.6.5.5]
- ATP6V1A (121036251): V-type proton ATPase catalytic subunit A [K02145; EC 7.1.2.2]
- SLC18A3 (121036933): vesicular acetylcholine transporter [K14636]
- SLC18A2 (121037280): synaptic vesicular amine transporter [K08155]
- ATP6V0D2 (121038033): V-type proton ATPase subunit d 2 [K02146]
- ATP6V1H (121038266): V-type proton ATPase subunit H isoform X1 [K02144]
- CPLX1 (121039703): complexin-1 isoform X1 [K15294]
- ATP6V1B2 (121039906): V-type proton ATPase subunit B, brain isoform [K02147]
- SLC18A1 (121039995): chromaffin granule amine transporter isoform X1 [K08155]
- SLC17A8 (121040552): vesicular glutamate transporter 3 [K12302]
- SYT1 (121040704): synaptotagmin-1 isoform X1 [K15290]
- SLC6A1 (121041258): sodium- and chloride-dependent GABA transporter 1 [K05034]
- SLC6A11 (121041260): sodium- and chloride-dependent GABA transporter 3 isoform X1 [K05044]
- UNC13C (121041730): protein unc-13 homolog C isoform X1 [K15293]
- CPLX3 (121041997): complexin-3 [K15295]
- ATP6V1C1 (121042818): V-type proton ATPase subunit C 1 [K02148]
- STX3 (121043371): syntaxin-3 [K08486]
- SLC1A2 (121043545): excitatory amino acid transporter 2 isoform X1 [K05613]
- SLC1A3 (121043568): excitatory amino acid transporter 1 [K05614]
- SLC17A6 (121043650): vesicular glutamate transporter 2 isoform X1 [K12302]
- SLC6A5 (121043656): sodium- and chloride-dependent glycine transporter 2 isoform X1 [K05038]
- ATP6V1C2 (121044095): V-type proton ATPase subunit C 2 isoform X1 [K02148]
- CLTC (121044693): clathrin heavy chain 1 isoform X1 [K04646]
- ATP6V0A1 (121045028): V-type proton ATPase 116 kDa subunit a1 isoform X1 [K02154]
- SLC6A7 (121045040): sodium-dependent proline transporter isoform X1 [K05040]
- SLC6A2 (121045322): sodium-dependent noradrenaline transporter [K05035]
- ATP6V0D1 (121045454): V-type proton ATPase subunit d 1 [K02146]

[Compounds on the reference map, across all species]
ATP; L-Glutamate; Glycine; Calcium cation; H+; 4-Aminobutanoate; Histamine; L-Noradrenaline; Serotonin; Acetylcholine; Dopamine; Leu-enkephalin

[Related pathways]
- Endocytosis; Glutamatergic synapse; Cholinergic synapse; Serotonergic synapse; GABAergic synapse; Dopaminergic synapse
